Pathway: Fatty acid biosynthesis - Macrococcus armenti
KEGG pathway mary00061
Organism: Macrococcus armenti (Prokaryotes > Bacteria > Bacilli > Macrococcus)
The steps and any description are KEGG's general ones. This genome's genes are matched to them by orthology.
Class: Metabolism > Lipid metabolism

## Fatty acid biosynthesis, elongation (module M00083, complete in this genome)
1) Acetyl-[acyl-carrier protein] + Malonyl-[acyl-carrier protein] => Acetoacetyl-[acp]. Acetyl-[acyl-carrier protein] + Malonyl-[acyl-carrier protein] <=> Acetoacetyl-[acp] + CO2 + Acyl-carrier protein (R04355, EC 2.3.1.179). Catalysed by 3-oxoacyl-[acyl-carrier-protein] synthase II: fabF (LAU42_03535).
2) Acetoacetyl-[acp] <=> (3R)-3-Hydroxybutanoyl-[acyl-carrier protein]. (3R)-3-Hydroxybutanoyl-[acyl-carrier protein] + NADP+ <=> Acetoacetyl-[acp] + NADPH + H+ (R04533, EC 1.1.1.100). Catalysed by 3-oxoacyl-[acyl-carrier protein] reductase: LAU42_00245, LAU42_02125, fabG (LAU42_04730), LAU42_05075.
3) (3R)-3-Hydroxybutanoyl-[acyl-carrier protein] <=> But-2-enoyl-[acyl-carrier protein]. (3R)-3-Hydroxybutanoyl-[acyl-carrier protein] <=> But-2-enoyl-[acyl-carrier protein] + H2O (R04428, EC 4.2.1.59). Catalysed by 3-hydroxyacyl-[acyl-carrier-protein] dehydratase: fabZ (LAU42_10470).
4) But-2-enoyl-[acyl-carrier protein] <=> Butyryl-[acp]. Butyryl-[acp] + NAD+ <=> But-2-enoyl-[acyl-carrier protein] + NADH + H+ (R04429, EC 1.3.1.9). Catalysed by enoyl-[acyl-carrier protein] reductase I: fabI (LAU42_03670). Alternatively: Butyryl-[acp] + NADP+ <=> But-2-enoyl-[acyl-carrier protein] + NADPH + H+ (R04430, EC 1.3.1.10). Catalysed by enoyl-[acyl-carrier protein] reductase I: fabI.
5) Butyryl-[acp] + Malonyl-[acyl-carrier protein] => 3-Oxohexanoyl-[acp]. Butyryl-[acp] + Malonyl-[acyl-carrier protein] <=> 3-Oxohexanoyl-[acp] + CO2 + Acyl-carrier protein (R04952, EC 2.3.1.179). Catalysed by 3-oxoacyl-[acyl-carrier-protein] synthase II: fabF.
6) 3-Oxohexanoyl-[acp] <=> (3R)-3-Hydroxyhexanoyl-[acyl-carrier protein]. (3R)-3-Hydroxyhexanoyl-[acyl-carrier protein] + NADP+ <=> 3-Oxohexanoyl-[acp] + NADPH + H+ (R04953, EC 1.1.1.100). Catalysed by 3-oxoacyl-[acyl-carrier protein] reductase: LAU42_00245, LAU42_02125, fabG, LAU42_05075.
7) (3R)-3-Hydroxyhexanoyl-[acyl-carrier protein] <=> trans-Hex-2-enoyl-[acp]. (3R)-3-Hydroxyhexanoyl-[acyl-carrier protein] <=> trans-Hex-2-enoyl-[acp] + H2O (R04954, EC 4.2.1.59). Catalysed by 3-hydroxyacyl-[acyl-carrier-protein] dehydratase: fabZ.
8) trans-Hex-2-enoyl-[acp] <=> Hexanoyl-[acp]. Hexanoyl-[acp] + NAD+ <=> trans-Hex-2-enoyl-[acp] + NADH + H+ (R04955, EC 1.3.1.9). Catalysed by enoyl-[acyl-carrier protein] reductase I: fabI. Alternatively: Hexanoyl-[acp] + NADP+ <=> trans-Hex-2-enoyl-[acp] + NADPH + H+ (R04956, EC 1.3.1.10). Catalysed by enoyl-[acyl-carrier protein] reductase I: fabI.
9) Hexanoyl-[acp] + Malonyl-[acyl-carrier protein] => 3-Oxooctanoyl-[acp]. Hexanoyl-[acp] + Malonyl-[acyl-carrier protein] <=> 3-Oxooctanoyl-[acp] + CO2 + Acyl-carrier protein (R04957, EC 2.3.1.179). Catalysed by 3-oxoacyl-[acyl-carrier-protein] synthase II: fabF.
10) 3-Oxooctanoyl-[acp] <=> (3R)-3-Hydroxyoctanoyl-[acyl-carrier protein]. (3R)-3-Hydroxyoctanoyl-[acyl-carrier protein] + NADP+ <=> 3-Oxooctanoyl-[acp] + NADPH + H+ (R04536, EC 1.1.1.100). Catalysed by 3-oxoacyl-[acyl-carrier protein] reductase: LAU42_00245, LAU42_02125, fabG, LAU42_05075.
11) (3R)-3-Hydroxyoctanoyl-[acyl-carrier protein] <=> trans-Oct-2-enoyl-[acp]. (3R)-3-Hydroxyoctanoyl-[acyl-carrier protein] <=> trans-Oct-2-enoyl-[acp] + H2O (R04537, EC 4.2.1.59). Catalysed by 3-hydroxyacyl-[acyl-carrier-protein] dehydratase: fabZ.
12) trans-Oct-2-enoyl-[acp] <=> Octanoyl-[acp]. Octanoyl-[acp] + NAD+ <=> trans-Oct-2-enoyl-[acp] + NADH + H+ (R04958, EC 1.3.1.9). Catalysed by enoyl-[acyl-carrier protein] reductase I: fabI. Alternatively: Octanoyl-[acp] + NADP+ <=> trans-Oct-2-enoyl-[acp] + NADPH + H+ (R04959, EC 1.3.1.10). Catalysed by enoyl-[acyl-carrier protein] reductase I: fabI.
13) Octanoyl-[acp] + Malonyl-[acyl-carrier protein] => 3-Oxodecanoyl-[acp]. Octanoyl-[acp] + Malonyl-[acyl-carrier protein] <=> 3-Oxodecanoyl-[acp] + CO2 + Acyl-carrier protein (R04960, EC 2.3.1.179). Catalysed by 3-oxoacyl-[acyl-carrier-protein] synthase II: fabF.
14) 3-Oxodecanoyl-[acp] <=> (3R)-3-Hydroxydecanoyl-[acyl-carrier protein]. (3R)-3-Hydroxydecanoyl-[acyl-carrier protein] + NADP+ <=> 3-Oxodecanoyl-[acp] + NADPH (R04534, EC 1.1.1.100). Catalysed by 3-oxoacyl-[acyl-carrier protein] reductase: LAU42_00245, LAU42_02125, fabG, LAU42_05075.
15) (3R)-3-Hydroxydecanoyl-[acyl-carrier protein] <=> trans-Dec-2-enoyl-[acp]. (3R)-3-Hydroxydecanoyl-[acyl-carrier protein] <=> trans-Dec-2-enoyl-[acp] + H2O (R04535, EC 4.2.1.59). Catalysed by 3-hydroxyacyl-[acyl-carrier-protein] dehydratase: fabZ.
16) trans-Dec-2-enoyl-[acp] <=> Decanoyl-[acp]. Decanoyl-[acp] + NAD+ <=> trans-Dec-2-enoyl-[acp] + NADH + H+ (R04961, EC 1.3.1.9). Catalysed by enoyl-[acyl-carrier protein] reductase I: fabI. Alternatively: Decanoyl-[acp] + NADP+ <=> trans-Dec-2-enoyl-[acp] + NADPH + H+ (R04962, EC 1.3.1.10). Catalysed by enoyl-[acyl-carrier protein] reductase I: fabI.
17) Decanoyl-[acp] + Malonyl-[acyl-carrier protein] => 3-Oxododecanoyl-[acp]. Decanoyl-[acp] + Malonyl-[acyl-carrier protein] <=> 3-Oxododecanoyl-[acp] + CO2 + Acyl-carrier protein (R04963, EC 2.3.1.179). Catalysed by 3-oxoacyl-[acyl-carrier-protein] synthase II: fabF.
18) 3-Oxododecanoyl-[acp] <=> (3R)-3-Hydroxydodecanoyl-[acyl-carrier protein]. (3R)-3-Hydroxydodecanoyl-[acyl-carrier protein] + NADP+ <=> 3-Oxododecanoyl-[acp] + NADPH + H+ (R04964, EC 1.1.1.100). Catalysed by 3-oxoacyl-[acyl-carrier protein] reductase: LAU42_00245, LAU42_02125, fabG, LAU42_05075.
19) (3R)-3-Hydroxydodecanoyl-[acyl-carrier protein] <=> trans-Dodec-2-enoyl-[acp]. (3R)-3-Hydroxydodecanoyl-[acyl-carrier protein] <=> trans-Dodec-2-enoyl-[acp] + H2O (R04965, EC 4.2.1.59). Catalysed by 3-hydroxyacyl-[acyl-carrier-protein] dehydratase: fabZ.
20) trans-Dodec-2-enoyl-[acp] <=> Dodecanoyl-[acyl-carrier protein]. Dodecanoyl-[acyl-carrier protein] + NAD+ <=> trans-Dodec-2-enoyl-[acp] + NADH + H+ (R04724, EC 1.3.1.9). Catalysed by enoyl-[acyl-carrier protein] reductase I: fabI. Alternatively: Dodecanoyl-[acyl-carrier protein] + NADP+ <=> trans-Dodec-2-enoyl-[acp] + NADPH + H+ (R04725, EC 1.3.1.10). Catalysed by enoyl-[acyl-carrier protein] reductase I: fabI.
21) Dodecanoyl-[acyl-carrier protein] + Malonyl-[acyl-carrier protein] => 3-Oxotetradecanoyl-[acp]. Dodecanoyl-[acyl-carrier protein] + Malonyl-[acyl-carrier protein] <=> 3-Oxotetradecanoyl-[acp] + CO2 + Acyl-carrier protein (R04726, EC 2.3.1.179). Catalysed by 3-oxoacyl-[acyl-carrier-protein] synthase II: fabF.
22) 3-Oxotetradecanoyl-[acp] <=> (3R)-3-Hydroxytetradecanoyl-[acyl-carrier protein]. (3R)-3-Hydroxytetradecanoyl-[acyl-carrier protein] + NADP+ <=> 3-Oxotetradecanoyl-[acp] + NADPH + H+ (R04566, EC 1.1.1.100). Catalysed by 3-oxoacyl-[acyl-carrier protein] reductase: LAU42_00245, LAU42_02125, fabG, LAU42_05075.
23) (3R)-3-Hydroxytetradecanoyl-[acyl-carrier protein] <=> trans-Tetradec-2-enoyl-[acp]. (3R)-3-Hydroxytetradecanoyl-[acyl-carrier protein] <=> trans-Tetradec-2-enoyl-[acp] + H2O (R04568, EC 4.2.1.59). Catalysed by 3-hydroxyacyl-[acyl-carrier-protein] dehydratase: fabZ.
24) trans-Tetradec-2-enoyl-[acp] <=> Tetradecanoyl-[acp]. Tetradecanoyl-[acp] + NAD+ <=> trans-Tetradec-2-enoyl-[acp] + NADH + H+ (R04966, EC 1.3.1.9). Catalysed by enoyl-[acyl-carrier protein] reductase I: fabI. Alternatively: Tetradecanoyl-[acp] + NADP+ <=> trans-Tetradec-2-enoyl-[acp] + NADPH + H+ (R04967, EC 1.3.1.10). Catalysed by enoyl-[acyl-carrier protein] reductase I: fabI.
25) Tetradecanoyl-[acp] + Malonyl-[acyl-carrier protein] => 3-Oxohexadecanoyl-[acp]. Tetradecanoyl-[acp] + Malonyl-[acyl-carrier protein] <=> 3-Oxohexadecanoyl-[acp] + CO2 + Acyl-carrier protein (R04968, EC 2.3.1.179). Catalysed by 3-oxoacyl-[acyl-carrier-protein] synthase II: fabF.
26) 3-Oxohexadecanoyl-[acp] <=> (3R)-3-Hydroxypalmitoyl-[acyl-carrier protein]. (3R)-3-Hydroxypalmitoyl-[acyl-carrier protein] + NADP+ <=> 3-Oxohexadecanoyl-[acp] + NADPH + H+ (R04543, EC 1.1.1.100). Catalysed by 3-oxoacyl-[acyl-carrier protein] reductase: LAU42_00245, LAU42_02125, fabG, LAU42_05075.
27) (3R)-3-Hydroxypalmitoyl-[acyl-carrier protein] <=> trans-Hexadec-2-enoyl-[acp]. (3R)-3-Hydroxypalmitoyl-[acyl-carrier protein] <=> trans-Hexadec-2-enoyl-[acp] + H2O (R04544, EC 4.2.1.59). Catalysed by 3-hydroxyacyl-[acyl-carrier-protein] dehydratase: fabZ.
28) trans-Hexadec-2-enoyl-[acp] <=> Hexadecanoyl-[acp]. Hexadecanoyl-[acp] + NAD+ <=> trans-Hexadec-2-enoyl-[acp] + NADH + H+ (R04969, EC 1.3.1.9). Catalysed by enoyl-[acyl-carrier protein] reductase I: fabI. Alternatively: Hexadecanoyl-[acp] + NADP+ <=> trans-Hexadec-2-enoyl-[acp] + NADPH + H+ (R04970, EC 1.3.1.10). Catalysed by enoyl-[acyl-carrier protein] reductase I: fabI.

## Fatty acid biosynthesis, initiation (module M00082, complete in this genome)
1) Acetyl-CoA <=> Malonyl-CoA. ATP + Acetyl-CoA + HCO3- <=> ADP + Orthophosphate + Malonyl-CoA (R00742, EC 6.4.1.2). Catalysed by acetyl-CoA carboxylase, biotin carboxylase subunit: accC (LAU42_08365), accC (LAU42_06265); acetyl-CoA carboxylase carboxyl transferase subunit alpha: LAU42_07650; acetyl-CoA carboxylase carboxyl transferase subunit beta: accD (LAU42_07655); acetyl-CoA carboxylase biotin carboxyl carrier protein: LAU42_08370, accB (LAU42_06270).
2) Malonyl-CoA => Malonyl-[acyl-carrier protein]. Malonyl-CoA + Acyl-carrier protein <=> CoA + Malonyl-[acyl-carrier protein] (R01626, EC 2.3.1.39). Catalysed by [acyl-carrier-protein] S-malonyltransferase: fabD (LAU42_04725).
3) From the substrate of step 1: Acetyl-CoA => Acetyl-[acyl-carrier protein]. Reaction R01624. No gene is listed for this step.
4) Acetyl-[acyl-carrier protein] + Malonyl-[acyl-carrier protein] => Acetoacetyl-[acp]. Reaction R04355 (fabF), as in step 1 of module M00083.
- Alternative to steps 3-4: Acetyl-CoA + Malonyl-[acyl-carrier protein] => Acetoacetyl-[acp]. Acetyl-CoA + Malonyl-[acyl-carrier protein] <=> Acetoacetyl-[acp] + CoA + CO2 (R10707, EC 2.3.1.180). Catalysed by 3-oxoacyl-[acyl-carrier-protein] synthase III: LAU42_03530.

## Further reactions
- Acyl-[acyl-carrier protein] + Malonyl-[acyl-carrier protein] => 3-Oxoacyl-[acyl-carrier protein]. Acyl-[acyl-carrier protein] + Malonyl-[acyl-carrier protein] <=> 3-Oxoacyl-[acyl-carrier protein] + CO2 + Acyl-carrier protein (R02768, EC 2.3.1.179). Catalysed by 3-oxoacyl-[acyl-carrier-protein] synthase II: fabF.
- 3-Oxoacyl-[acyl-carrier protein] <=> (3R)-3-Hydroxyacyl-[acyl-carrier protein]. (3R)-3-Hydroxyacyl-[acyl-carrier protein] + NADP+ <=> 3-Oxoacyl-[acyl-carrier protein] + NADPH + H+ (R02767, EC 1.1.1.100). Catalysed by 3-oxoacyl-[acyl-carrier protein] reductase: LAU42_00245, LAU42_02125, fabG, LAU42_05075.
- (3R)-3-Hydroxyacyl-[acyl-carrier protein] <=> trans-2,3-Dehydroacyl-[acyl-carrier protein]. (3R)-3-Hydroxyacyl-[acyl-carrier protein] <=> trans-2,3-Dehydroacyl-[acyl-carrier protein] + H2O (R10208, EC 4.2.1.59). Catalysed by 3-hydroxyacyl-[acyl-carrier-protein] dehydratase: fabZ.
- trans-2,3-Dehydroacyl-[acyl-carrier protein] <=> Acyl-[acyl-carrier protein]. Acyl-[acyl-carrier protein] + NAD+ <=> trans-2,3-Dehydroacyl-[acyl-carrier protein] + NADH + H+ (R01403, EC 1.3.1.9). Catalysed by enoyl-[acyl-carrier protein] reductase I: fabI.
- trans-2,3-Dehydroacyl-[acyl-carrier protein] <=> Acyl-[acyl-carrier protein]. Acyl-[acyl-carrier protein] + NADP+ <=> trans-2,3-Dehydroacyl-[acyl-carrier protein] + NADPH + H+ (R01404, EC 1.3.1.10). Catalysed by enoyl-[acyl-carrier protein] reductase I: fabI.
- Hexadecanoyl-[acp] + Malonyl-[acyl-carrier protein] => 3-Oxostearoyl-[acp]. Hexadecanoyl-[acp] + Malonyl-[acyl-carrier protein] <=> 3-Oxostearoyl-[acp] + Acyl-carrier protein + CO2 (R07762, EC 2.3.1.179). Catalysed by 3-oxoacyl-[acyl-carrier-protein] synthase II: fabF.
- 3-Oxostearoyl-[acp] <=> (3R)-3-Hydroxyoctadecanoyl-[acyl-carrier protein]. 3-Oxostearoyl-[acp] + NADPH + H+ <=> (3R)-3-Hydroxyoctadecanoyl-[acyl-carrier protein] + NADP+ (R07763, EC 1.1.1.100). Catalysed by 3-oxoacyl-[acyl-carrier protein] reductase: LAU42_00245, LAU42_02125, fabG, LAU42_05075.
- (3R)-3-Hydroxyoctadecanoyl-[acyl-carrier protein] <=> (2E)-Octadecenoyl-[acp]. (3R)-3-Hydroxyoctadecanoyl-[acyl-carrier protein] <=> (2E)-Octadecenoyl-[acp] + H2O (R07764, EC 2.3.1.-, 4.2.1.-). Catalysed by 3-hydroxyacyl-[acyl-carrier-protein] dehydratase: fabZ.
- (2E)-Octadecenoyl-[acp] <=> Octadecanoyl-[acyl-carrier protein]. (2E)-Octadecenoyl-[acp] + NADH + H+ <=> Octadecanoyl-[acyl-carrier protein] + NAD+ (R07765, EC 1.3.1.9). Catalysed by enoyl-[acyl-carrier protein] reductase I: fabI.

## Other genes on the map
- LAU42_04735: acyl carrier protein [K02078]

## Modules complete in this genome
- Fatty acid biosynthesis, initiation (M00082)
- Fatty acid biosynthesis, elongation (M00083)
